Thiamine metabolism - Marinitoga piezophila
KEGG pathway mpz00730
Organism: Marinitoga piezophila (Prokaryotes > Bacteria > Thermotogota > Marinitoga)
Derived from the reference map by orthology, which does not show that the pathway is active here.
Class: Metabolism > Metabolism of cofactors and vitamins

Thiamine biosynthesis, prokaryotes, AIR (+ DXP/tyrosine) => TMP/TPP (module M00127, partly present):
Step 1: Sulfur-carrier protein => Adenylyl-[sulfur-carrier protein]. Reaction R07459. No gene is listed for this step.
Step 2: Adenylyl-[sulfur-carrier protein] => Thiocarboxy-[sulfur-carrier protein]. [Enzyme]-S-sulfanylcysteine + Adenylyl-[sulfur-carrier protein] + Reduced acceptor <=> AMP + Thiocarboxy-[sulfur-carrier protein] + [Enzyme]-cysteine + Acceptor (R07461, EC 2.8.1.4). Catalysed by tRNA uracil 4-sulfurtransferase: Marpi_1869.
Step 3: New starting compound: L-Tyrosine => Iminoglycine. L-Tyrosine + S-Adenosyl-L-methionine + Reduced acceptor <=> Iminoglycine + 4-Cresol + 5'-Deoxyadenosine + L-Methionine + Acceptor (R10246, EC 4.1.99.19). Catalysed by 2-iminoacetate synthase: Marpi_0104, Marpi_0889.
Step 4: 1-Deoxy-D-xylulose 5-phosphate + Iminoglycine + Thiocarboxy-[sulfur-carrier protein] => 2-[(2R,5Z)-2-Carboxy-4-methylthiazol-5(2H)-ylidene]ethyl phosphate. 1-Deoxy-D-xylulose 5-phosphate + Iminoglycine + Thiocarboxy-[sulfur-carrier protein] <=> 2-[(2R,5Z)-2-Carboxy-4-methylthiazol-5(2H)-ylidene]ethyl phosphate + Sulfur-carrier protein + 2 H2O (R10247, EC 2.8.1.10). Catalysed by thiazole synthase: Marpi_0888.
Step 5: 2-[(2R,5Z)-2-Carboxy-4-methylthiazol-5(2H)-ylidene]ethyl phosphate => 2-(2-Carboxy-4-methylthiazol-5-yl)ethyl phosphate. Reaction R09977. No gene is listed for this step.
Step 6: New starting compound: Aminoimidazole ribotide => 4-Amino-2-methyl-5-(phosphooxymethyl)pyrimidine. Aminoimidazole ribotide + S-Adenosyl-L-methionine <=> 4-Amino-2-methyl-5-(phosphooxymethyl)pyrimidine + 5'-Deoxyadenosine + L-Methionine + Formate + CO (R03472, EC 4.1.99.17). Catalysed by phosphomethylpyrimidine synthase: Marpi_0890.
Step 7: 4-Amino-2-methyl-5-(phosphooxymethyl)pyrimidine => 4-Amino-5-hydroxymethyl-2-methylpyrimidine diphosphate. ATP + 4-Amino-2-methyl-5-(phosphooxymethyl)pyrimidine <=> ADP + 4-Amino-5-hydroxymethyl-2-methylpyrimidine diphosphate (R04509, EC 2.7.4.7). Catalysed by hydroxymethylpyrimidine kinase / phosphomethylpyrimidine kinase / thiamine-phosphate diphosphorylase: Marpi_0891.
Step 8: 4-Amino-5-hydroxymethyl-2-methylpyrimidine diphosphate + 2-(2-Carboxy-4-methylthiazol-5-yl)ethyl phosphate => Thiamin monophosphate. 4-Amino-5-hydroxymethyl-2-methylpyrimidine diphosphate + 2-(2-Carboxy-4-methylthiazol-5-yl)ethyl phosphate <=> Thiamin monophosphate + Diphosphate + CO2 (R10712, EC 2.5.1.3). Catalysed by hydroxymethylpyrimidine kinase / phosphomethylpyrimidine kinase / thiamine-phosphate diphosphorylase: Marpi_0891.
Step 9: Thiamin monophosphate => Thiamin diphosphate. Reaction R00617. No gene is listed for this step.

Thiamine salvage pathway, HMP/HET => TMP (module M00899, partly present):
Step 1: 5-(2-Hydroxyethyl)-4-methylthiazole => 4-Methyl-5-(2-phosphooxyethyl)thiazole. Reaction R04448. No gene is listed for this step.
Step 2: New starting compound: 4-Amino-5-hydroxymethyl-2-methylpyrimidine => 4-Amino-2-methyl-5-(phosphooxymethyl)pyrimidine. ATP + 4-Amino-5-hydroxymethyl-2-methylpyrimidine <=> ADP + 4-Amino-2-methyl-5-(phosphooxymethyl)pyrimidine (R03471, EC 2.7.1.49). Catalysed by hydroxymethylpyrimidine kinase / phosphomethylpyrimidine kinase / thiamine-phosphate diphosphorylase: Marpi_0891.
Step 3: 4-Amino-2-methyl-5-(phosphooxymethyl)pyrimidine => 4-Amino-5-hydroxymethyl-2-methylpyrimidine diphosphate. Reaction R04509 (Marpi_0891), as in step 7 of module M00127.
Step 4: 4-Amino-5-hydroxymethyl-2-methylpyrimidine diphosphate + 4-Methyl-5-(2-phosphooxyethyl)thiazole => Thiamin monophosphate. 4-Amino-5-hydroxymethyl-2-methylpyrimidine diphosphate + 4-Methyl-5-(2-phosphooxyethyl)thiazole <=> Diphosphate + Thiamin monophosphate (R03223, EC 2.5.1.3). Catalysed by hydroxymethylpyrimidine kinase / phosphomethylpyrimidine kinase / thiamine-phosphate diphosphorylase: Marpi_0891.

Further reactions:
  Thiamin monophosphate => Thiamine. Thiamin monophosphate + H2O <=> Thiamine + Orthophosphate (R02135, EC 3.1.3.100). Catalysed by ribosome biogenesis GTPase / thiamine phosphate phosphatase: Marpi_0799.
  Thiamine => Thiamin diphosphate. ATP + Thiamine <=> AMP + Thiamin diphosphate (R00619, EC 2.7.6.2). Catalysed by thiamine pyrophosphokinase: Marpi_0628.
  Thiamin diphosphate => Thiamin monophosphate. Thiamin diphosphate + H2O <=> Thiamin monophosphate + Orthophosphate (R00615, EC 3.6.1.15, 3.6.1.-). Catalysed by nucleoside-triphosphatase: Marpi_1830; ribosome biogenesis GTPase / thiamine phosphate phosphatase: Marpi_0799.
  Thiamin diphosphate => Thiamin triphosphate. Thiamin diphosphate + ADP <=> Thiamin triphosphate + AMP (R11319, EC 2.7.4.3). Catalysed by adenylate kinase: Marpi_0859.
  D-Glyceraldehyde 3-phosphate + Pyruvate => 1-Deoxy-D-xylulose 5-phosphate. Pyruvate + D-Glyceraldehyde 3-phosphate <=> 1-Deoxy-D-xylulose 5-phosphate + CO2 (R05636, EC 2.2.1.7). Catalysed by 1-deoxy-D-xylulose-5-phosphate synthase: Marpi_0237.
